A KEGG organism pathway
Organism: Bombiscardovia nodaiensis (Prokaryotes > Bacteria > Actinomycetota > Bombiscardovia)
Projected from a reference pathway through KEGG orthologs, so not all of it need apply to this organism.
Only part of this genome's gene assignments is listed here.

Reactions:
- Palmitoyl-CoA => Hexadecanoic acid. Palmitoyl-CoA + H2O <=> CoA + Hexadecanoic acid (R01274, EC 3.1.2.20). Catalysed by acyl-CoA thioesterase II: tesB (KIM372_05210).

Name of this pathway: Biosynthesis of unsaturated fatty acids - Bombiscardovia nodaiensis
KEGG pathway bnk01040
Class: Metabolism > Lipid metabolism
